L-leucine biosynthesis in Sphingosinicella soli

Class: Amino-acid biosynthesis. Proteins placed by automatic annotation (unreviewed entries).

Sub-pathway: L-leucine from 3-methyl-2-oxobutanoate
Step 1 of 4: 2-isopropylmalate synthase (EC 2.3.3.13). Genes: leuA (GGQ98_000246, A0A7W7B0D1)
  3-methyl-2-oxobutanoate + acetyl-CoA + H2O = (2S)-2-isopropylmalate + CoA + H(+) [RHEA:21524]
Step 2 of 4: 3-isopropylmalate dehydratase (EC 4.2.1.33). Genes: leuC (GGQ98_001795, A0A7W7B1B0), leuC (GGQ98_002370, A0A7W7B2C2), GGQ98_002369 (A0A7W7B2D7), leuD (GGQ98_001796, A0A7W7B3A2), leuD (GGQ98_000497, A0A7W7F5U0), leuC (GGQ98_000498, A0A7W7F7R9)
  (2R,3S)-3-isopropylmalate = (2S)-2-isopropylmalate [RHEA:32287]
Step 3 of 4: 3-isopropylmalate dehydrogenase (EC 1.1.1.85). Genes: leuB (GGQ98_001797, A0A7W7B321)
  (2R,3S)-3-isopropylmalate + NAD(+) = 4-methyl-2-oxopentanoate + CO2 + NADH [RHEA:32271]
Step 4 of 4: branched-chain-amino-acid transaminase (EC 2.6.1.42). Genes: GGQ98_002155 (A0A7W7B1Y7)
  L-leucine + 2-oxoglutarate = 4-methyl-2-oxopentanoate + L-glutamate [RHEA:18321]
  L-valine + 2-oxoglutarate = 3-methyl-2-oxobutanoate + L-glutamate [RHEA:24813]
  L-isoleucine + 2-oxoglutarate = (S)-3-methyl-2-oxopentanoate + L-glutamate [RHEA:24801]
